Organism: Petunia axillaris
Source: MapMan bin assignment (PLAZA 5.0)

Genes assigned to this bin (19):
Peaxi162Scf00018g00238 Peaxi162Scf00023g00239 Peaxi162Scf00023g00251 Peaxi162Scf00023g00259 Peaxi162Scf00222g00034 Peaxi162Scf00222g00314 Peaxi162Scf00222g00321 Peaxi162Scf00222g00322 Peaxi162Scf00315g00073 Peaxi162Scf00336g00045 Peaxi162Scf00457g00003 Peaxi162Scf00457g00004 Peaxi162Scf00457g00010 Peaxi162Scf00746g00027 Peaxi162Scf00803g00534 Peaxi162Scf01075g00113 Peaxi162Scf01242g00036 Peaxi162Scf01298g00002 Peaxi162Scf02151g00011

MapMan bin: RNA processing > RNA modification > tRNA-derived fragment biogenesis > T2-type RNase (RNS)
Identifier: 16.5.11.1
Parent bin: RNA processing > RNA modification > tRNA-derived fragment biogenesis
